Pathway: Base excision repair - Streptomyces griseochromogenes
KEGG pathway sgs03410
Organism: Streptomyces griseochromogenes (Prokaryotes > Bacteria > Actinomycetota > Streptomyces)
Derived from the reference map by orthology, which does not show that the pathway is active here.
Class: Genetic Information Processing > Replication and repair

Genes
AVL59_02320: endonuclease III [K10773; EC 3.2.2.-, 4.2.99.18]
AVL59_30180: uracil-DNA glycosylase [K03648; EC 3.2.2.27]
AVL59_33090: uracil-DNA glycosylase [K03648; EC 3.2.2.27]
AVL59_03000: adenine glycosylase [K03575; EC 3.2.2.31]
AVL59_35725: 3-methyladenine DNA glycosylase [K03652; EC 3.2.2.21]
AVL59_16195: DNA lyase [K10563; EC 3.2.2.23, 4.2.99.18]
AVL59_08990: DNA-formamidopyrimidine glycosylase [K10563; EC 3.2.2.23, 4.2.99.18]
AVL59_40595: DNA glycosylase [K05522; EC 3.2.2.-, 4.2.99.18]
AVL59_09850: DNA glycosylase [K05522; EC 3.2.2.-, 4.2.99.18]
AVL59_12615: AraC family transcriptional regulator [K13529; EC 3.2.2.21]
AVL59_13800: DNA-3-methyladenine glycosylase [K13529; EC 3.2.2.21]
AVL59_06435: 3-methyladenine DNA glycosylase [K01246; EC 3.2.2.20]
AVL59_36835: uracil-DNA glycosylase [K21929; EC 3.2.2.27]
AVL59_43710: exodeoxyribonuclease III [K01142; EC 3.1.11.2]
AVL59_13535: exodeoxyribonuclease III [K01142; EC 3.1.11.2]
AVL59_37570: endonuclease IV [K01151; EC 3.1.21.2]
AVL59_36925: DNA polymerase I [K02335; EC 2.7.7.7]
AVL59_19720: DNA ligase (NAD(+)) LigA [K01972; EC 6.5.1.2]
AVL59_08490: DNA ligase (NAD(+)) LigA [K01972; EC 6.5.1.2]
